# Phototransduction - fly - Halyomorpha halys (brown marmorated stink bug)
KEGG pathway hhal04745
Organism: Halyomorpha halys (brown marmorated stink bug) (Eukaryotes > Animals > Insects > other Insecta)
Genes are placed on KEGG's reference pathway by orthology. The organism may not use every step.
Class: Organismal Systems > Sensory system

## Interactions and regulation (reference wiring, genes placed by orthology)
Arr2 binds ninaC.
ninaC binds 106687443 [ACTB_G1].
Ggamma30A/106681107 [GNAQ] activates Plc21C/norpA.
Plc21C/norpA activates Diacylglycerol and D-myo-Inositol 1,4,5-trisphosphate.
Diacylglycerol activates Pkc53E.
Pkc53E activates Trpgamma/106688246 [TRPC4]/106689816 [TRPC4] by phosphorylation.
D-myo-Inositol 1,4,5-trisphosphate activates Itpr.
CaMKII inhibits Arr2 by phosphorylation.
Arachidonate activates Trpgamma/106688246 [TRPC4]/106689816 [TRPC4].
Calcium cation activates Pkc53E.
Arr2 changes state to Arr2.
Calcium cation acts indirectly on Trpgamma/106688246 [TRPC4]/106689816 [TRPC4].

## Genes
Gprk1 (106685857): beta-adrenergic-receptor kinase [K00910; EC 2.7.11.15]
Pkc53E (106689197): classical protein kinase C alpha type [K02677; EC 2.7.11.13]
CaMKII (106686506): calcium/calmodulin-dependent protein kinase (CaM kinase) II [K04515; EC 2.7.11.17]
Ggamma30A (106684699): guanine nucleotide-binding protein G(I)/G(S)/G(O) subunit gamma-13 [K04547]
106681107: guanine nucleotide-binding protein G(q) subunit alpha [K04634]
Itpr (106689508): inositol 1,4,5-trisphosphate receptor [K04958]
Trpgamma (106684104): transient receptor potential cation channel subfamily C member 4 [K04967]
106688246: transient receptor potential cation channel subfamily C member 4 [K04967]
106689816: transient receptor potential cation channel subfamily C member 4 [K04967]
106687443: actin, clone 403 [K05692]
Plc21C (106680357): phosphatidylinositol phospholipase C, beta [K05858; EC 3.1.4.11]
norpA (106688812): phosphatidylinositol phospholipase C, beta [K05858; EC 3.1.4.11]
ninaC (106684263): myosin III [K08834; EC 2.7.11.1]
106688245: transient-receptor-potential-like protein [K13803]
Arr2 (106687421): arrestin-2 [K13805]
106678158: sn1-specific diacylglycerol lipase [K13806; EC 3.1.1.116]
inaE (106684185): sn1-specific diacylglycerol lipase [K13806; EC 3.1.1.116]
106692687: serine/threonine-protein phosphatase with EF-hands [K13807; EC 3.1.3.16]
